superpathway of L-lysine, L-threonine and L-methionine biosynthesis II

Organism: Carica papaya
Source: PapayaCyc enzyme list, placed on PMN pathways by enzyme name (computationally predicted pathway/genome database)

Reaction steps:
[L-homoserine biosynthesis]
1. L-aspartate + ATP => L-aspartyl-4-phosphate + ADP (EC 2.7.2.4; ASPARTATEKIN-RXN)
   enzyme: aspartate kinase, encoded by EVM.TU.SUPERCONTIG_21.85, EVM.TU.SUPERCONTIG_70.76
2. L-aspartyl-4-phosphate + NADPH + H+ <=> L-aspartate 4-semialdehyde + phosphate + NADP+ (EC 1.2.1.11; ASPARTATE-SEMIALDEHYDE-DEHYDROGENASE-RXN)
   enzyme: aspartate-semialdehyde dehydrogenase, encoded by EVM.TU.SUPERCONTIG_2.184
3. L-aspartate 4-semialdehyde + NAD(P)H + H+ => L-homoserine + NAD(P)+ (EC 1.1.1.3; HOMOSERDEHYDROG-RXN)
   enzyme: homoserine dehydrogenase, encoded by EVM.TU.SUPERCONTIG_21.85, EVM.TU.SUPERCONTIG_103.70
[L-methionine biosynthesis II (plants)]
4. L-homoserine + ATP => H+ + O-phospho-L-homoserine + ADP (EC 2.7.1.39; HOMOSERKIN-RXN)
   enzyme: homoserine kinase, encoded by EVM.TU.SUPERCONTIG_60.14
5. L-cysteine + O-phospho-L-homoserine => L-cystathionine + phosphate (EC 2.5.1.48; CYSPH-RXN)
   no enzyme is linked to this step in the database
6. L-cystathionine => 2-aminoprop-2-enoate + L-homocysteine (EC 4.4.1.8; RXN-15131)
   no enzyme is linked to this step in the database
7. 2-aminoprop-2-enoate => 2-iminopropanoate (RXN-15124; spontaneous)
8. 2-iminopropanoate + H2O => pyruvate + ammonium (EC 3.5.99.10; RXN-15127; spontaneous)
9. 5-methyltetrahydropteroyl tri-L-glutamate + L-homocysteine => tetrahydropteroyl tri-L-glutamate + L-methionine (EC 2.1.1.14; HOMOCYSMET-RXN)
   enzyme: cobalamin-independent homocysteine transmethylase, encoded by EVM.TU.SUPERCONTIG_103.99, EVM.TU.SUPERCONTIG_161.10
   follows step 6
[L-lysine biosynthesis VI]
10. pyruvate + L-aspartate 4-semialdehyde => (2S,4S)-4-hydroxy-2,3,4,5-tetrahydrodipicolinate + H2O + H+ (EC 4.3.3.7; DIHYDRODIPICSYN-RXN)
   enzyme: 4-hydroxy-tetrahydrodipicolinate synthase, encoded by EVM.TU.SUPERCONTIG_18.130
   follows step 2
11. (2S,4S)-4-hydroxy-2,3,4,5-tetrahydrodipicolinate + NAD(P)H + H+ => (S)-2,3,4,5-tetrahydrodipicolinate + NAD(P)+ + H2O (EC 1.17.1.8; RXN-14014)
   enzyme: 4-hydroxy-tetrahydrodipicolinate reductase, encoded by EVM.TU.SUPERCONTIG_107.7, EVM.TU.SUPERCONTIG_107.8, EVM.TU.SUPERCONTIG_182.24
12. (S)-2,3,4,5-tetrahydrodipicolinate + L-glutamate + H2O + H+ <=> L,L-diaminopimelate + 2-oxoglutarate (EC 2.6.1.83; RXN-7737)
   enzyme: L,L-diaminopimelate aminotransferase, encoded by EVM.TU.SUPERCONTIG_103.40, EVM.TU.SUPERCONTIG_20.71
13. L,L-diaminopimelate => meso-diaminopimelate (EC 5.1.1.7; DIAMINOPIMEPIM-RXN)
   enzyme: diaminopimelate epimerase, encoded by evm.TU.contig_30481.1, evm.TU.contig_31068.3
14. meso-diaminopimelate + H+ => L-lysine + CO2 (EC 4.1.1.20; DIAMINOPIMDECARB-RXN)
   enzyme: diaminopimelate decarboxylase, encoded by EVM.TU.SUPERCONTIG_106.11, EVM.TU.SUPERCONTIG_106.13
[L-threonine biosynthesis]
15. O-phospho-L-homoserine + H2O => phosphate + L-threonine (EC 4.2.3.1; THRESYN-RXN)
   enzyme: threonine synthase, encoded by EVM.TU.SUPERCONTIG_25.90, EVM.TU.SUPERCONTIG_28.111
   follows step 4

Genes (19): EVM.TU.SUPERCONTIG_21.85, EVM.TU.SUPERCONTIG_70.76, EVM.TU.SUPERCONTIG_2.184, EVM.TU.SUPERCONTIG_103.70, EVM.TU.SUPERCONTIG_60.14, EVM.TU.SUPERCONTIG_103.99, EVM.TU.SUPERCONTIG_161.10, EVM.TU.SUPERCONTIG_18.130, EVM.TU.SUPERCONTIG_107.7, EVM.TU.SUPERCONTIG_107.8, EVM.TU.SUPERCONTIG_182.24, EVM.TU.SUPERCONTIG_103.40, EVM.TU.SUPERCONTIG_20.71, evm.TU.contig_30481.1, evm.TU.contig_31068.3, EVM.TU.SUPERCONTIG_106.11, EVM.TU.SUPERCONTIG_106.13, EVM.TU.SUPERCONTIG_25.90, EVM.TU.SUPERCONTIG_28.111

Identifier: PWY-724
Pathway class: Amino Acid Biosynthesis
Sub-pathways: L-lysine biosynthesis VI; L-homoserine biosynthesis; L-methionine biosynthesis II (plants); L-threonine biosynthesis
Evidence in the reference record: computational

Summary (from the reference record of this pathway):
Summary from MetaCyc: Unlike the microbial aspartate superpathway where O-succinyl-homoserine is the intermediate for methionine biosynthesis from homoserine whereas O-phospho-homoserine is the intermediate for threonine biosynthesis (see superpathway of L-lysine, L-threonine and L-methionine biosynthesis I), plants utilize O-phospho-homoserine for the synthesis of both methionine and threonine. Thus in the plant aspartate superpathway O-phospho-homoserine is the branching point for methione and threonine biosynthesis, whereas in the microbial super pathway homoserine is the branching point.
